Priestia aryabhattai PRO113
===========================

Carbohydrate-active enzymes of this genome, by CAZy family (locus or protein name [GenBank protein]).
Taxonomy ID: 412384
Lineage: cellular organisms; Bacteria; Bacillati; Bacillota; Bacilli; Caryophanales; Bacillaceae; Priestia
Glycoside Hydrolases (GH) in 38 proteins; GlycosylTransferases (GT) in 44 proteins; Polysaccharide Lyases (PL) in 2 proteins; Carbohydrate Esterases (CE) in 16 proteins; Carbohydrate-Binding Modules (CBM) in 27 proteins

GH1
  P5615_016840 (BglA) [XSD59712.1]
  P5615_026735 [XSD64134.1]
GH2
  P5615_010910 [XSD63533.1]
GH4
  P5615_004015 [XSD62225.1]
  P5615_014030 [XSD59165.1]
  P5615_005145 [XSD62444.1]
GH13
  P5615_004885 (TreC) [XSD62392.1]
  P5615_012585 [XSD63845.1]
  P5615_018955 [XSD60100.1]
  P5615_003420 [XSD62111.1]
  P5615_007300 [XSD62855.1]
  P5615_026455 [XSD61515.1]
GH14+CBM20
  P5615_001815 [XSD61844.1]
GH18+CE4+GT2
  P5615_009725 [XSD63306.1]
GH23
  P5615_003760 [XSD62176.1]
GH25
  P5615_011735 [XSD63685.1]
  P5615_012275 [XSD63785.1]
GH28
  P5615_009685 [XSD63298.1]
GH32
  P5615_018950 [XSD60099.1]
  P5615_019460 [XSD60196.1]
  P5615_008095 [XSD63947.1]
  P5615_007945 [XSD62975.1]
GH32+CBM66+CBM66+GH32+CBM66
  P5615_008135 [XSD63011.1]
GH36
  P5615_018445 [XSD60006.1]
  P5615_002400 [XSD61939.1]
GH42
  P5615_009690 [XSD63299.1]
GH57+GT4
  P5615_022765 [XSD60836.1]
GH68
  P5615_008105 [XSD63005.1]
  P5615_007940 [XSD62974.1]
GH170
  P5615_004560 [XSD62331.1]
  P5615_005160 [XSD62447.1]
GHnc
  P5615_028590 [XSD64460.1]
GT1
  P5615_007620 [XSD62914.1]
  P5615_016400 [XSD59626.1]
  P5615_027605 [XSD64299.1]
  P5615_015735 [XSD59495.1]
GT2
  P5615_019330 (PgaC) [XSD60171.1]
  P5615_010635 [XSD63479.1]
  P5615_016965 [XSD59735.1]
  P5615_010150 [XSD63387.1]
  P5615_020680 [XSD60431.1]
  P5615_004810 [XSD62377.1]
  P5615_026350 [XSD61495.1]
  P5615_014985 [XSD59349.1]
  P5615_020045 [XSD60305.1]
GT2+GT2
  P5615_019580 [XSD60218.1]
  P5615_019590 [XSD60220.1]
GT4
  P5615_005675 [XSD62546.1]
  P5615_005695 [XSD62550.1]
  P5615_005755 [XSD63928.1]
  P5615_007040 (BshA) [XSD62805.1]
  P5615_024515 [XSD61167.1]
  P5615_005750 [XSD62561.1]
  P5615_026345 [XSD61494.1]
  P5615_005770 [XSD62564.1]
GT5
  P5615_024695 (GlgA) [XSD61201.1]
GT26
  P5615_025885 [XSD61404.1]
GT28
  P5615_025370 [XSD61309.1]
  P5615_015350 [XSD59420.1]
  P5615_015065 [XSD59365.1]
  P5615_008505 [XSD63078.1]
GT35
  P5615_024690 [XSD61200.1]
GT51
  P5615_007115 [XSD62820.1]
  P5615_026210 [XSD61467.1]
  P5615_015085 [XSD59369.1]
  P5615_003115 [XSD62072.1]
GT119
  P5615_006945 [XSD62786.1]
  P5615_014785 [XSD59310.1]
  P5615_020295 [XSD60355.1]
  P5615_008380 (fragment) [XSD63950.1]
  P5615_028425 (FtsW) [XSD64351.1]
  P5615_027500 [XSD64280.1]
  P5615_021605 (SpovE) [XSD60609.1]
GTnc
  P5615_005710 [XSD62553.1]
PL9
  P5615_008920 (fragment) [XSD63158.1]
PLnc
  P5615_005775 [XSD62565.1]
CE4
  P5615_009930 [XSD63344.1]
  P5615_016960 [XSD59734.1]
  P5615_019320 (IcaB) [XSD60169.1]
  P5615_000880 (PdaB) [XSD61699.1]
  P5615_028295 [XSD64330.1]
  P5615_001975 (PdaA) [XSD61876.1]
  P5615_020930 [XSD60479.1]
  P5615_010195 [XSD63396.1]
  P5615_019630 [XSD60228.1]
  P5615_015075 [XSD59367.1]
  P5615_008510 [XSD63079.1]
  P5615_009980 [XSD63354.1]
CE9
  P5615_005985 (NagA) [XSD62604.1]
CE14
  P5615_007035 (Bshb1) [XSD62804.1]
CEnc
  P5615_018110 [XSD59944.1]
CBM41+CBM41+CBM48+GH13
  P5615_010225 (PulA) [XSD63965.1]
CBM50
  P5615_023615 (SpoviD) [XSD60991.1]
  P5615_006530 [XSD62705.1]
  P5615_015050 [XSD59362.1]
  P5615_023460 (SafA) [XSD60961.1]
  P5615_020695 [XSD60434.1]
  P5615_010790 [XSD63510.1]
  P5615_020115 (SafA) [XSD60319.1]
  P5615_013825 [XSD59130.1]
  P5615_006690 [XSD62736.1]
  P5615_022050 [XSD60697.1]
CBM50+CBM50
  P5615_015055 [XSD59363.1]
  P5615_015895 [XSD59526.1]
  P5615_002495 [XSD61954.1]
  P5615_016150 [XSD59577.1]
CBM50+CBM50+CBM50
  P5615_025910 [XSD61409.1]
  P5615_011545 [XSD63648.1]
CBM50+CBM50+GH18
  P5615_007615 [XSD62913.1]
  P5615_008860 [XSD63147.1]
  P5615_000105 [XSD61569.1]
CBM68+CBM48+GH13
  P5615_024405 (PulA) [XSD61145.1]
CBMnc
  P5615_003930 [XSD62209.1]
CBMnc+GH13
  P5615_024710 (GlgB) [XSD61204.1]